EMBL GEMs Aeribacillus pallidus 8m3: Methylglyoxal Metabolism
Organism: Aeribacillus pallidus 8m3
6 reactions and 8 genes.
The model file names no subsystems; reactions are grouped by the subsystem or pathway that their identifiers have in BiGG, VMH, KEGG or MetaCyc, so a group may be only a fragment of its pathway.

reaction | equation | compartment | EC | gene rule | PMID
MGSA: Methylglyoxal synthase | Dihydroxyacetone phosphate -> Methylglyoxal + Phosphate | cytosol | 4.2.3.3 | WP_063388558.1 or WP_063388805.1 (can also be spontaneous) | -
ALR2: Aldose reductase (methylglyoxal) | H+ + Methylglyoxal + Nicotinamide adenine dinucleotide phosphate - reduced -> Acetol + Nicotinamide adenine dinucleotide phosphate | cytosol | 1.1.1.- | WP_063387485.1 or WP_063389554.1 | -
LALDO2x: D-Lactaldehyde:NAD+ 1-oxidoreductase | H+ + Methylglyoxal + Nicotinamide adenine dinucleotide - reduced -> D-Lactaldehyde + Nicotinamide adenine dinucleotide | cytosol | 1.1.1.79 | WP_063387244.1 | -
LCARR: Lacaldehyde reductase (R-propane-1,2-diol forming) | H+ + D-Lactaldehyde + Nicotinamide adenine dinucleotide - reduced <-> (R)-Propane-1,2-diol + Nicotinamide adenine dinucleotide | cytosol | 1.1.1.77 | - | -
LGTHL: Lactoylglutathione lyase | Reduced glutathione + Methylglyoxal -> (R)-S-Lactoylglutathione | cytosol | 4.4.1.5 | WP_063388304.1 | -
GLYOX: Hydroxyacylglutathione hydrolase | H2O + (R)-S-Lactoylglutathione -> Reduced glutathione + H+ + D-Lactate | cytosol | 3.1.2.6 | WP_063388091.1 or WP_063389519.1 | -

Genes: WP_063387485.1, WP_063389554.1, WP_063388091.1, WP_063389519.1, WP_063387244.1, WP_063388304.1, WP_063388558.1, WP_063388805.1